Pathway: Caffeine metabolism - Manis javanica (Malayan pangolin)
KEGG pathway mjv00232
Organism: Manis javanica (Malayan pangolin) (Eukaryotes > Animals > Mammals > Pholidota)
Derived from the reference map by orthology, which does not show that the pathway is active here.
Class: Metabolism > Biosynthesis of other secondary metabolites

[Reactions]
- Caffeine => 1,7-Dimethylxanthine. Caffeine + NADPH + Oxygen + H+ <=> 1,7-Dimethylxanthine + NADP+ + Formaldehyde + H2O (R07939, EC 1.14.14.1). Catalysed by cytochrome P450 family 1 subfamily A2: CYP1A2 (108388607).
- 1-Methylxanthine => 1-Methyluric acid. 1-Methylxanthine + H2O + Oxygen <=> 1-Methyluric acid + Hydrogen peroxide (R07942, EC 1.17.3.2). Catalysed by xanthine dehydrogenase/oxidase: XDH (108404078).
- 1,3,7-Trimethyluric acid => 3,6,8-Trimethylallantoin. 1,3,7-Trimethyluric acid + Oxygen + 2 H2O <=> 3,6,8-Trimethylallantoin + CO2 + Hydrogen peroxide (R07981, EC 1.7.3.3). Catalysed by urate oxidase: 108386581.
- 1,7-Dimethylxanthine <=> 5-Acetylamino-6-formylamino-3-methyluracil (R07940, EC 2.3.1.5). Catalysed by arylamine N-acetyltransferase: 108388000, 108401168.
- 1,7-Dimethylxanthine <=> 1-Methylxanthine (R07943, EC 1.14.14.1). Catalysed by cytochrome P450 family 1 subfamily A2: CYP1A2.
- 1,7-Dimethylxanthine <=> 1,7-Dimethyluric acid (R07945, EC 1.14.14.1). Catalysed by cytochrome P450 family 1 subfamily A2: CYP1A2.
- 1,7-Dimethylxanthine => 1,7-Dimethyluric acid. 1,7-Dimethylxanthine + Oxygen + H2O <=> 1,7-Dimethyluric acid + Hydrogen peroxide (R07977, EC 1.17.3.2). Catalysed by xanthine dehydrogenase/oxidase: XDH.
- Theobromine => 3,7-Dimethyluric acid. Theobromine + H2O + Oxygen <=> 3,7-Dimethyluric acid + Hydrogen peroxide (R07978, EC 1.17.3.2). Catalysed by xanthine dehydrogenase/oxidase: XDH.
- 7-Methylxanthine => 7-Methyluric acid. 7-Methylxanthine + Oxygen + H2O <=> 7-Methyluric acid + Hydrogen peroxide (R07979, EC 1.17.3.2). Catalysed by xanthine dehydrogenase/oxidase: XDH.
